Organism: Flavobacterium micromati. Proteins placed by automatic annotation (unreviewed entries).

Member: phosphatidylglycerol--prolipoprotein diacylglyceryl transferase (EC 2.5.1.145). Genes: lgt (SAMN05444372_11283, A0A1M5P8B5)
  L-cysteinyl-[prolipoprotein] + a 1,2-diacyl-sn-glycero-3-phospho-(1'-sn-glycerol) = an S-1,2-diacyl-sn-glyceryl-L-cysteinyl-[prolipoprotein] + sn-glycerol 1-phosphate + H(+) [RHEA:56712]

Pathway: lipoprotein biosynthesis (diacylglyceryl transfer) (protein modification) in Flavobacterium micromati.
